Organism: Actinokineospora alba. Proteins placed by automatic annotation (unreviewed entries).

Sub-pathway: L-histidine from 5-phospho-alpha-D-ribose 1-diphosphate
Step 1 of 9: ATP phosphoribosyltransferase (EC 2.4.2.17). Genes: hisG (SAMN05192558_101824, A0A1H0GJK3)
  1-(5-phospho-beta-D-ribosyl)-ATP + diphosphate = 5-phospho-alpha-D-ribose 1-diphosphate + ATP [RHEA:18473]
Step 2 of 9: phosphoribosyl-ATP diphosphatase (EC 3.6.1.31). Genes: hisE (SAMN05192558_101825, A0A1H0GJC5)
  1-(5-phospho-beta-D-ribosyl)-ATP + H2O = 1-(5-phospho-beta-D-ribosyl)-5'-AMP + diphosphate + H(+) [RHEA:22828]
Step 3 of 9: phosphoribosyl-AMP cyclohydrolase (EC 3.5.4.19); phosphoribosyl-ATP diphosphatase (EC 3.6.1.31). Genes: hisI (SAMN05192558_10592, A0A1H0MWN5)
  1-(5-phospho-beta-D-ribosyl)-5'-AMP + H2O = 1-(5-phospho-beta-D-ribosyl)-5-[(5-phospho-beta-D-ribosylamino)methylideneamino]imidazole-4-carboxamide [RHEA:20049]
  1-(5-phospho-beta-D-ribosyl)-ATP + H2O = 1-(5-phospho-beta-D-ribosyl)-5'-AMP + diphosphate + H(+) [RHEA:22828]
Step 4 of 9: 1-(5-phosphoribosyl)-5-[(5-phosphoribosylamino)methylideneamino]imidazole-4-carboxamide isomerase (EC 5.3.1.16). Genes: hisA (SAMN05192558_10581, A0A1H0MVS6)
  1-(5-phospho-beta-D-ribosyl)-5-[(5-phospho-beta-D-ribosylamino)methylideneamino]imidazole-4-carboxamide = 5-[(5-phospho-1-deoxy-D-ribulos-1-ylimino)methylamino]-1-(5-phospho-beta-D-ribosyl)imidazole-4-carboxamide [RHEA:15469]
Step 5 of 9: imidazole glycerol-phosphate synthase (EC 4.3.2.10). Genes: hisF (SAMN05192558_10590, A0A1H0MWI8)
  5-[(5-phospho-1-deoxy-D-ribulos-1-ylimino)methylamino]-1-(5-phospho-beta-D-ribosyl)imidazole-4-carboxamide + L-glutamine = D-erythro-1-(imidazol-4-yl)glycerol 3-phosphate + 5-amino-1-(5-phospho-beta-D-ribosyl)imidazole-4-carboxamide + L-glutamate + H(+) [RHEA:24793]
Step 5 of 9: imidazole glycerol-phosphate synthase (EC 4.3.2.10); glutaminase (EC 3.5.1.2). Genes: SAMN05192558_10579 (A0A1H0MVN3)
  5-[(5-phospho-1-deoxy-D-ribulos-1-ylimino)methylamino]-1-(5-phospho-beta-D-ribosyl)imidazole-4-carboxamide + L-glutamine = D-erythro-1-(imidazol-4-yl)glycerol 3-phosphate + 5-amino-1-(5-phospho-beta-D-ribosyl)imidazole-4-carboxamide + L-glutamate + H(+) [RHEA:24793]
  L-glutamine + H2O = L-glutamate + NH4(+) [RHEA:15889]
Step 6 of 9: imidazoleglycerol-phosphate dehydratase (EC 4.2.1.19). Genes: hisB (SAMN05192558_10571, A0A1H0MUS4)
  D-erythro-1-(imidazol-4-yl)glycerol 3-phosphate = 3-(imidazol-4-yl)-2-oxopropyl phosphate + H2O [RHEA:11040]
Step 7 of 9: histidinol-phosphate transaminase (EC 2.6.1.9). Genes: hisC (SAMN05192558_10570, A0A1H0MUY1)
  L-histidinol phosphate + 2-oxoglutarate = 3-(imidazol-4-yl)-2-oxopropyl phosphate + L-glutamate [RHEA:23744]
Step 8 of 9: histidinol-phosphatase (EC 3.1.3.15). Genes: SAMN05192558_11111 (A0A1H0U859)
  L-histidinol phosphate + H2O = L-histidinol + phosphate [RHEA:14465]
Step 9 of 9: histidinol dehydrogenase (EC 1.1.1.23). Genes: hisD (SAMN05192558_10569, A0A1H0MV33)
  L-histidinol + 2 NAD(+) + H2O = L-histidine + 2 NADH + 3 H(+) [RHEA:20641]

Pathway: L-histidine biosynthesis (amino-acid biosynthesis) in Actinokineospora alba.
